One subsystem of KBase model GCF_000230715.2, a genome-scale metabolic model of Natronobacterium gregoryi SP2: 3 reactions and 6 genes.
The model file names no subsystems; reactions are grouped by the subsystem or pathway that their identifiers have in BiGG, VMH, KEGG or MetaCyc, so a group may be only a fragment of its pathway.

- NAD + Glycerol <-> NADH + H+ + Glycerone in the cytosol. glycerol:NAD+ 2-oxidoreductase (EC 1.1.1.6), encoded by NATGR_RS06315 and NATGR_RS02910. KEGG R01034.
- NAD + Glycerol <-> NADH + H+ + D-Glyceraldehyde in the cytosol. Glycerol:NAD+ oxidoreductase (EC 1.1.1.-, 1.1.1.1, 1.1.1.21), encoded by NATGR_RS05530 and NATGR_RS04855. KEGG R01036.
- H2O + NAD + D-Glyceraldehyde -> NADH + 2 H+ + Glycerate in the cytosol. D-Glyceraldehyde:NAD+ oxidoreductase (EC 1.2.1.3), encoded by NATGR_RS11290 and NATGR_RS02095. KEGG R01752.

Genes: NATGR_RS06315, NATGR_RS02910, NATGR_RS05530, NATGR_RS04855, NATGR_RS11290, NATGR_RS02095

Subsystem: Glycerolipid metabolism